XMP biosynthesis via de novo pathway in Methylovorus glucosotrophus SIP3-4

Class: Purine metabolism. Proteins placed by automatic annotation (unreviewed entries).

Sub-pathway: XMP from IMP
Step 1 of 1: IMP dehydrogenase (EC 1.1.1.205). Genes: guaB (Msip34_1227, C6XD48)
  IMP + NAD(+) + H2O = XMP + NADH + H(+) [RHEA:11708]
